EMBL GEMs Wenxinia saemankumensis DSM 100565: Histidine metabolism
Organism: Wenxinia saemankumensis DSM 100565
12 reactions and 14 genes.
The model file names no subsystems; reactions are grouped by the subsystem or pathway that their identifiers have in BiGG, VMH, KEGG or MetaCyc, so a group may be only a fragment of its pathway.

reaction | equation | compartment | EC | gene rule | PMID
ALLTAHr: Allantoate amidinohydrolase  reversible | Allantoate + H2O ⇌ (-)-Ureidoglycolate + Urea | cytosol | 3.5.3.4 | - | -
NFORGLUAH: N-Formyl-L-glutamate amidohydrolase | H2O + N-Formyl-L-glutamate → Formate + L-Glutamate + 2 H+ | cytosol | 3.5.1.68 | WP_073328784.1 | -
HSTPT: Histidinol-phosphate transaminase | L-Glutamate + 3-(Imidazol-4-yl)-2-oxopropyl phosphate → 2-Oxoglutarate + L-Histidinol phosphate | cytosol | 2.6.1.9 | WP_073326575.1 | -
HISTP: Histidinol-phosphatase | H2O + L-Histidinol phosphate → L-Histidinol + Phosphate | cytosol | 3.1.3.15 | WP_073332571.1 | -
HISTD: Histidinol dehydrogenase | H2O + L-Histidinol + 2 Nicotinamide adenine dinucleotide → 3 H+ + L-Histidine + 2 Nicotinamide adenine dinucleotide - reduced | cytosol | 1.1.1.23 | WP_073326409.1 or WP_073326984.1 or WP_073334187.1 | -
PRPPS: Phosphoribosylpyrophosphate synthetase | ATP + Alpha-D-Ribose 5-phosphate ⇌ AMP + H+ + 5-Phospho-alpha-D-ribose 1-diphosphate | cytosol | 2.7.6.1 | WP_073326603.1 | -
ATPPRT: ATP phosphoribosyltransferase | ATP + 5-Phospho-alpha-D-ribose 1-diphosphate → Diphosphate + 1-(5-Phosphoribosyl)-ATP | cytosol | 2.4.2.17 | WP_073330458.1 | -
PRATPP: Phosphoribosyl-ATP pyrophosphatase | H2O + 1-(5-Phosphoribosyl)-ATP → H+ + Diphosphate + 1-(5-Phosphoribosyl)-AMP | cytosol | 3.6.1.31 | WP_073325659.1 or WP_073332259.1 | -
PRAMPC: Phosphoribosyl-AMP cyclohydrolase | H2O + 1-(5-Phosphoribosyl)-AMP → 1-(5-Phosphoribosyl)-5-[(5-phosphoribosylamino)methylideneamino]imidazole-4-carboxamide | cytosol | 3.5.4.19 | WP_073325659.1 or WP_073332259.1 | -
PRMICI: 1-(5-phosphoribosyl)-5-[(5-phosphoribosylamino)methylideneamino)imidazole-4-carboxamide isomerase | 1-(5-Phosphoribosyl)-5-[(5-phosphoribosylamino)methylideneamino]imidazole-4-carboxamide ⇌ 5-[(5-phospho-1-deoxyribulos-1-ylamino)methylideneamino]-1-(5-phosphoribosyl)imidazole-4-carboxamide | cytosol | 5.3.1.16 | WP_073332268.1 | -
IG3PS: Imidazole-glycerol-3-phosphate synthase | L-Glutamine + 5-[(5-phospho-1-deoxyribulos-1-ylamino)methylideneamino]-1-(5-phosphoribosyl)imidazole-4-carboxamide → 5-Amino-1-(5-Phospho-D-ribosyl)imidazole-4-carboxamide + D-erythro-1-(Imidazol-4-yl)glycerol 3-phosphate + L-Glutamate + H+ | cytosol | 4.1.3.- | WP_073332262.1 or (WP_073332262.1 and WP_073332274.1) | -
IGPDH: Imidazoleglycerol-phosphate dehydratase | D-erythro-1-(Imidazol-4-yl)glycerol 3-phosphate → H2O + 3-(Imidazol-4-yl)-2-oxopropyl phosphate | cytosol | 4.2.1.19 | WP_073332277.1 | -

Genes: WP_073330458.1, WP_073326409.1, WP_073326984.1, WP_073334187.1, WP_073332571.1, WP_073326575.1, WP_073332262.1, WP_073332274.1, WP_073332277.1, WP_073328784.1, WP_073325659.1, WP_073332259.1, WP_073332268.1, WP_073326603.1